Organism: Hordeum vulgare
Source: MapMan bin assignment (PLAZA 5.0)

Genes assigned to this bin (3):
- Horvu_MOREX_4H01G236800
- Horvu_MOREX_4H01G403600
- Horvu_MOREX_6H01G506500

MapMan bin: Protein biosynthesis > aminoacyl-tRNA synthetase activities > serine-tRNA ligase
Identifier: 17.2.18
Parent bin: Protein biosynthesis > aminoacyl-tRNA synthetase activities
